Lipopolysaccharide Biosynthesis / Recycling in Rhodococcus maanshanensis NBRC 100610
Subsystem of EMBL GEMs Rhodococcus maanshanensis NBRC 100610, a genome-scale metabolic model of Rhodococcus maanshanensis NBRC 100610. It holds 4 reactions.
The model file names no subsystems; reactions are grouped by the subsystem or pathway that their identifiers have in BiGG, VMH, KEGG or MetaCyc, so a group may be only a fragment of its pathway.

reaction | equation | compartment | EC | gene rule | PMID
OGLT: Galactosyltransferase LPS O antigen biosynthesis | Undecaprenyl phosphate + UDPgalactose → UMP + Undecaprenyl-diphosphate-galactose | cytosol | - | - | -
ORLT: Rhamnosyl transferase LPS O antigen biosynthesis | DTDP-L-rhamnose + Undecaprenyl-diphosphate-galactose → DTDP + H+ + Undecaprenyl-diphosphate-galactose-rhamnose | cytosol | - | - | -
OMLT: Mannosyl transferase LPS O antigen biosynthesis | GDP-D-mannose + Undecaprenyl-diphosphate-galactose-rhamnose → GDP + H+ + Undecaprenyl-diphosphate-galactose-rhamnose-mannose | cytosol | - | - | -
OALT: Abequosyl transferase LPS O antigen biosynthesis | Undecaprenyl-diphosphate-galactose-rhamnose-mannose + CDP-abequose → CDP + H+ + Undecaprenyl diphosphate galactose-rhamnose-mannose-abequose | cytosol | - | - | -